Organism: Massilia atriviolacea. Proteins placed by automatic annotation (unreviewed entries).

Sub-pathway: (R)-lactate from methylglyoxal
Step 1 of 2: lactoylglutathione lyase (EC 4.4.1.5). Genes: gloA (EJB06_29900, A0A430HCZ9)
  (R)-S-lactoylglutathione = methylglyoxal + glutathione [RHEA:19069]
Step 2 of 2: hydroxyacylglutathione hydrolase (EC 3.1.2.6). Genes: gloB (EJB06_26925, A0A430HEB2)
  an S-(2-hydroxyacyl)glutathione + H2O = a 2-hydroxy carboxylate + glutathione + H(+) [RHEA:21864]

Pathway: methylglyoxal degradation (secondary metabolite metabolism) in Massilia atriviolacea.
